UMP biosynthesis via de novo pathway in Verruconis gallopava

Class: Pyrimidine metabolism. Proteins placed by automatic annotation (unreviewed entries).

Sub-pathway: (S)-dihydroorotate from bicarbonate
Step 2 of 3: aspartate carbamoyltransferase (EC 2.1.3.2); carbamoyl-phosphate synthase (glutamine-hydrolyzing) (EC 6.3.5.5); carbamoyl-phosphate synthase (ammonia) (EC 6.3.4.16); glutaminase (EC 3.5.1.2). Genes: PV09_07989 (A0A0D2A2B1)
  carbamoyl phosphate + L-aspartate = N-carbamoyl-L-aspartate + phosphate + H(+) [RHEA:20013]
  hydrogencarbonate + L-glutamine + 2 ATP + H2O = carbamoyl phosphate + L-glutamate + 2 ADP + phosphate + 2 H(+) [RHEA:18633]
  hydrogencarbonate + NH4(+) + 2 ATP = carbamoyl phosphate + 2 ADP + phosphate + 2 H(+) [RHEA:18029]
  L-glutamine + H2O = L-glutamate + NH4(+) [RHEA:15889]

Sub-pathway: orotate from (S)-dihydroorotate (quinone route)
Step 1 of 1: dihydroorotate dehydrogenase (quinone) (EC 1.3.5.2). Genes: PV09_05478 (A0A0D2A914)
  (S)-dihydroorotate + a quinone = orotate + a quinol [RHEA:30187]

Sub-pathway: UMP from orotate
Step 1 of 2: orotate phosphoribosyltransferase (EC 2.4.2.10). Genes: PV09_03286 (A0A0D2B4G6)
  orotidine 5'-phosphate + diphosphate = orotate + 5-phospho-alpha-D-ribose 1-diphosphate [RHEA:10380]
Step 2 of 2: orotidine-5'-phosphate decarboxylase (EC 4.1.1.23). Genes: PV09_04069 (A0A0D1YW30)
  orotidine 5'-phosphate + H(+) = UMP + CO2 [RHEA:11596]

Not placed at a step:
Member: dihydroorotate oxidase (fumarate) (EC 1.3.98.1). Genes: PV09_02368 (A0A0D1Z116)
  (S)-dihydroorotate + fumarate = orotate + succinate [RHEA:30059]
Other members. Genes: PV09_07108 (A0A0D1XGK4)
